MapMan bin: Protein homeostasis > ubiquitin-proteasome system > N-degron pathways > Arg/N-degron pathway > N-terminal modification > cysteine oxidase (PCO)
Species: Zostera marina
Database: MapMan bin assignment (PLAZA 5.0)
Identifier: 19.2.1.2.1.1
Parent bin: Protein homeostasis > ubiquitin-proteasome system > N-degron pathways > Arg/N-degron pathway > N-terminal modification

Genes assigned to this bin (6):
- Zosma01g09100
- Zosma01g29510
- Zosma01g35490
- Zosma02g17960
- Zosma05g29640
- Zosma06g08930
